Organism: Spiribacter salinus M19-40, genome GCF_000319575.2 (Gammaproteobacteria); 5 of 8 orthologous groups of one pathway present.

- PdxB, 4-phosphoerythronate dehydrogenase (COG1052; EC 1.1.1.290): SPISAL_RS04105 (WP_016353204.1, 320 aa)
- dxs, Deoxyxylulose-5-phosphate synthase (COG1154; EC 2.2.1.7): SPISAL_RS04065 (WP_041389581.1, 627 aa)
- pdxA, 4-hydroxy-L-threonine phosphate dehydrogenase PdxA (COG1995; EC 1.1.1.262): SPISAL_RS07310 (WP_016353840.1, 322 aa)
- pdxJ, Pyridoxine 5'-phosphate synthase PdxJ (COG0854; EC 2.6.99.2): SPISAL_RS05565 (WP_016353496.1, 249 aa)
- pdxH, Pyridoxine/pyridoxamine 5'-phosphate oxidase (COG0259; EC 1.4.3.5): SPISAL_RS03065 (WP_016353005.1, 196 aa), SPISAL_RS04705 (WP_016353324.1, 189 aa)
Not found in this genome: pdxK (COG2240), SNZ1 (COG0214), SNZ2 (COG0311)

Pathway or system: Pyridoxal phosphate biosynthesis.
